DNA replication - Thermococcus aggregans
KEGG pathway tagg03030
Organism: Thermococcus aggregans (Prokaryotes > Archaea > Methanobacteriota > Thermococcus)
Derived from the reference map by orthology, which does not show that the pathway is active here.
Only part of this genome's gene assignments is listed here.
Class: Genetic Information Processing > Replication and repair

Genes:
* dnaG (NF865_00575): DNA primase [K02316; EC 2.7.7.101]
* priS (NF865_03575): DNA primase small subunit [K02683; EC 2.7.7.102]
* rnhB (NF865_00620): ribonuclease HII [K03470; EC 3.1.26.4]
* fen (NF865_00075): flap endonuclease-1 [K04799; EC 3.1.-.-]
* priL (NF865_03570): DNA primase large subunit [K18882]
